polyisoprenoid biosynthesis

Organism: Phyllostachys edulis
Source: MosobambooCyc enzyme list, placed on PMN pathways by enzyme name (computationally predicted pathway/genome database)

Reactions in order:
1. geranyl diphosphate + 3-methylbut-3-en-1-yl diphosphate => (2E,6E)-farnesyl diphosphate + diphosphate (EC 2.5.1.10; FPPSYN-RXN)
   enzyme: farnesyl diphosphate synthase, encoded by PH02Gene20656, PH02Gene27528, PH02Gene38408, PH02Gene21106, PH02Gene17903, PH02Gene13327, PH02Gene32575, PH02Gene40477, PH02Gene40478, PH02Gene00438, PH02Gene49516, PH02Gene06534, PH02Gene34705
2. (2E,6E)-farnesyl diphosphate + 3-methylbut-3-en-1-yl diphosphate => 2-cis,6-trans,10-trans-geranylgeranyl diphosphate + diphosphate (EC 2.5.1; RXN0-5180)
   no enzyme is linked to this step in the database
3. a di-trans, poly-cis-polyisoprenyl diphosphate + 3-methylbut-3-en-1-yl diphosphate => diphosphate + a di-trans, poly-cis-polyisoprenyl diphosphate (EC 2.5.1; UPPSYN-RXN)
   no enzyme is linked to this step in the database
   follows step 1
4. an all-trans-polyisoprenyl diphosphate + 3-methylbut-3-en-1-yl diphosphate => an all-trans-polyisoprenyl diphosphate + diphosphate (EC 2.5.1; OPPSYN-RXN)
   no enzyme is linked to this step in the database
   follows step 1

Genes (13): PH02Gene20656, PH02Gene27528, PH02Gene38408, PH02Gene21106, PH02Gene17903, PH02Gene13327, PH02Gene32575, PH02Gene40477, PH02Gene40478, PH02Gene00438, PH02Gene49516, PH02Gene06534, PH02Gene34705

Identifier: PWYQT-4449
Pathway class: Cofactor, Carrier, and Vitamin Biosynthesis
Linked pathways: geranyl diphosphate -> geranyl diphosphate biosynthesis; all-trans-nonaprenyl diphosphate -> plastoquinol-9 biosynthesis I

Summary (from the reference record of this pathway):
General Information: Polyisoprenoid alcohols, such as polyisoprenols, are ubiquitous (even though they can be minor components) in membranes of most living organisms from bacteria, plants and mammals. They are hydrophobic linear polymers, consisting of up to twenty isoprene residues or a hundred carbon atoms (or many more in plants especially), linked head-to-tail, with a hydroxy group at one end (α-residue) and a hydrogen atom at the other (ω-end). In, polyprenols the α-residue has a double bond, which distinguishes them from the a dolichols (or dihydropolyprenols) where the double bond in the α-residue is hydroxylated. Polyisoprenoid alcohols are further differentiated by the geometrical configuration of the double bonds into three subgroups: (i) ω-di-trans-poly-cis-α, ω-tri-trans-poly-cis-α (rubber) (both subgroups are represented by the a cis,trans-polyisoprenyl diphosphate branch of this pathway), and ω-all-trans-α (an all-trans-polyisoprenyl diphosphate branch). For many years, it was assumed that polyprenols were only present in bacteria and plants, especially photosynthetic tissues, whereas dolichols were found in mammals or yeasts, but it is now known that dolichols can also occur at low levels in bacteria and plants and polyprenols in animal cells. Within a given species, components of one chain-length may predominate, but other homologues are usually present. The chain length of the main polyisoprenoid alcohols varies from 11 isoprene units in eubacteria, to 16 or 17 in Drosophila, 15 and 16 in yeasts, 19 in hamsters and 20 in pigs and humans. In plants, the range is from 8 to 22 units, but some species of plant have an additional class of polyprenols with up to 5000 units (rubbers [PMID 10803889]). In tissues, polyisoprenoid alcohols can be present in the free form, esterified with acetate or fatty acids, phosphorylated or monoglycosylated phosphorylated (various forms), depending on species and tissue. In Arabidopsis and many other higher plants, one of the most common trans-polyisoprenol is all-trans-nonaprenyl diphosphate, which contains nine isoprene units and is essential in the biosynthesis of plant quinones, such as ubiquinone-9 (UQ-9) and plastoquinone-9 (PQ-9) [PMID 12437513]. Plastoquinone and ubiquinone are known to be major prenylquinones in plants. Plastoquinone is essential for photosynthetic electron transfer in the chloroplast and ubiquinone is essential for respiratory electron transfer in the mitochondrion. Both quinones have the isoprenylated tail in the quinone structure moiety and the length of the prenyl side chain differs between species. Most plants possess nine or 10 units of the isoprenoid side chain of plastoquinone and ubiquinone: Arabidopsis contains PQ-9 and UQ-9. Two polyprenyl diphosphate synthases catalyzing this reaction have been identified in Arabidopsis (SPS1 and SPS2). SPS1 was shown to catalyze the formation of a range of polyprenyl diphosphate products when incubated in the presence of isopentenyl diphosphate and (2E,6E)-farnesyl diphosphate or geranylgeranyl diphosphate [PMID 15653808].
